UMP biosynthesis via salvage pathway in Sinomonas atrocyanea

Class: Pyrimidine metabolism. Proteins placed by automatic annotation (unreviewed entries).

Sub-pathway: UMP from uracil
Step 1 of 1: uracil phosphoribosyltransferase (EC 2.4.2.9). Genes: upp (SA2016_0611, A0A126ZXL7)
  UMP + diphosphate = 5-phospho-alpha-D-ribose 1-diphosphate + uracil [RHEA:13017]
